Organism: Brassica rapa
Source: PlantRegMap (part 1 of 3)

Genes with the motif in their promoter (4332):
LOC103249160, LOC103827505, LOC103827515, LOC103827526, LOC103827555, LOC103827573, LOC103827574, LOC103827600, LOC103827604, LOC103827606, LOC103827608, LOC103827616, LOC103827626, LOC103827627, LOC103827638, LOC103827675, LOC103827676, LOC103827700, LOC103827735, LOC103827745, LOC103827747, LOC103827751, LOC103827795, LOC103827803, LOC103827810,
LOC103827829, LOC103827837, LOC103827857, LOC103827860, LOC103827883, LOC103827885, LOC103827901, LOC103827924, LOC103827937, LOC103827950, LOC103827954, LOC103827958, LOC103827964, LOC103827977, LOC103827987, LOC103827991, LOC103828023, LOC103828025, LOC103828051, LOC103828059, LOC103828083, LOC103828093, LOC103828097, LOC103828105, LOC103828109,
LOC103828137, LOC103828169, LOC103828172, LOC103828201, LOC103828224, LOC103828227, LOC103828263, LOC103828276, LOC103828343, LOC103828346, LOC103828358, LOC103828365, LOC103828383, LOC103828391, LOC103828393, LOC103828421, LOC103828428, LOC103828434, LOC103828437, LOC103828446, LOC103828453, LOC103828455, LOC103828460, LOC103828485, LOC103828498,
LOC103828507, LOC103828513, LOC103828547, LOC103828548, LOC103828555, LOC103828558, LOC103828560, LOC103828561, LOC103828565, LOC103828577, LOC103828579, LOC103828585, LOC103828635, LOC103828637, LOC103828652, LOC103828657, LOC103828659, LOC103828696, LOC103828712, LOC103828722, LOC103828733, LOC103828744, LOC103828752, LOC103828779, LOC103828794,
LOC103828817, LOC103828822, LOC103828829, LOC103828831, LOC103828836, LOC103828837, LOC103828838, LOC103828876, LOC103828885, LOC103828889, LOC103828895, LOC103828909, LOC103828914, LOC103828928, LOC103828930, LOC103828964, LOC103828995, LOC103829004, LOC103829010, LOC103829022, LOC103829024, LOC103829050, LOC103829051, LOC103829063, LOC103829064,
LOC103829081, LOC103829085, LOC103829086, LOC103829091, LOC103829114, LOC103829116, LOC103829119, LOC103829121, LOC103829125, LOC103829148, LOC103829149, LOC103829151, LOC103829152, LOC103829164, LOC103829170, LOC103829171, LOC103829194, LOC103829196, LOC103829200, LOC103829201, LOC103829215, LOC103829232, LOC103829245, LOC103829276, LOC103829277,
LOC103829297, LOC103829315, LOC103829334, LOC103829347, LOC103829357, LOC103829389, LOC103829390, LOC103829394, LOC103829425, LOC103829433, LOC103829453, LOC103829454, LOC103829455, LOC103829456, LOC103829460, LOC103829469, LOC103829486, LOC103829518, LOC103829522, LOC103829524, LOC103829525, LOC103829527, LOC103829546, LOC103829556, LOC103829558,
LOC103829574, LOC103829597, LOC103829601, LOC103829603, LOC103829609, LOC103829612, LOC103829618, LOC103829630, LOC103829636, LOC103829639, LOC103829668, LOC103829671, LOC103829674, LOC103829691, LOC103829705, LOC103829718, LOC103829790, LOC103829799, LOC103829803, LOC103829804, LOC103829810, LOC103829820, LOC103829825, LOC103829828, LOC103829836,
LOC103829841, LOC103829853, LOC103829876, LOC103829878, LOC103829903, LOC103829910, LOC103829940, LOC103829941, LOC103829942, LOC103829952, LOC103829958, LOC103829960, LOC103829973, LOC103829976, LOC103829989, LOC103830012, LOC103830032, LOC103830044, LOC103830049, LOC103830052, LOC103830064, LOC103830065, LOC103830093, LOC103830094, LOC103830097,
LOC103830102, LOC103830122, LOC103830124, LOC103830135, LOC103830141, LOC103830144, LOC103830146, LOC103830178, LOC103830196, LOC103830210, LOC103830218, LOC103830233, LOC103830254, LOC103830261, LOC103830270, LOC103830271, LOC103830273, LOC103830281, LOC103830284, LOC103830295, LOC103830304, LOC103830322, LOC103830329, LOC103830331, LOC103830343,
LOC103830344, LOC103830351, LOC103830365, LOC103830367, LOC103830370, LOC103830372, LOC103830373, LOC103830386, LOC103830395, LOC103830397, LOC103830398, LOC103830400, LOC103830438, LOC103830444, LOC103830447, LOC103830448, LOC103830450, LOC103830458, LOC103830481, LOC103830492, LOC103830493, LOC103830494, LOC103830501, LOC103830504, LOC103830543,
LOC103830556, LOC103830559, LOC103830564, LOC103830590, LOC103830592, LOC103830607, LOC103830608, LOC103830622, LOC103830628, LOC103830632, LOC103830635, LOC103830654, LOC103830661, LOC103830685, LOC103830713, LOC103830728, LOC103830729, LOC103830735, LOC103830755, LOC103830759, LOC103830761, LOC103830762, LOC103830764, LOC103830766, LOC103830798,
LOC103830805, LOC103830806, LOC103830828, LOC103830832, LOC103830834, LOC103830840, LOC103830856, LOC103830872, LOC103830890, LOC103830892, LOC103830895, LOC103830938, LOC103830960, LOC103830980, LOC103830982, LOC103830986, LOC103830987, LOC103831007, LOC103831019, LOC103831023, LOC103831033, LOC103831034, LOC103831039, LOC103831053, LOC103831065,
LOC103831074, LOC103831080, LOC103831094, LOC103831098, LOC103831113, LOC103831147, LOC103831150, LOC103831165, LOC103831170, LOC103831220, LOC103831273, LOC103831287, LOC103831288, LOC103831299, LOC103831307, LOC103831313, LOC103831316, LOC103831356, LOC103831380, LOC103831397, LOC103831409, LOC103831418, LOC103831424, LOC103831441, LOC103831442,
LOC103831453, LOC103831463, LOC103831469, LOC103831472, LOC103831508, LOC103831511, LOC103831514, LOC103831530, LOC103831537, LOC103831542, LOC103831544, LOC103831560, LOC103831575, LOC103831576, LOC103831595, LOC103831601, LOC103831639, LOC103831647, LOC103831658, LOC103831670, LOC103831680, LOC103831682, LOC103831683, LOC103831694, LOC103831697,
LOC103831698, LOC103831699, LOC103831704, LOC103831720, LOC103831746, LOC103831748, LOC103831756, LOC103831780, LOC103831784, LOC103831793, LOC103831803, LOC103831810, LOC103831849, LOC103831860, LOC103831863, LOC103831867, LOC103831868, LOC103831880, LOC103831886, LOC103831888, LOC103831899, LOC103831908, LOC103831909, LOC103831910, LOC103831911,
LOC103831919, LOC103831920, LOC103831925, LOC103831940, LOC103831945, LOC103831950, LOC103831972, LOC103831973, LOC103831978, LOC103831979, LOC103832004, LOC103832011, LOC103832015, LOC103832016, LOC103832028, LOC103832043, LOC103832059, LOC103832060, LOC103832063, LOC103832066, LOC103832088, LOC103832089, LOC103832092, LOC103832115, LOC103832118,
LOC103832147, LOC103832148, LOC103832165, LOC103832170, LOC103832171, LOC103832189, LOC103832205, LOC103832216, LOC103832217, LOC103832220, LOC103832223, LOC103832225, LOC103832226, LOC103832231, LOC103832234, LOC103832242, LOC103832258, LOC103832276, LOC103832279, LOC103832287, LOC103832299, LOC103832310, LOC103832311, LOC103832323, LOC103832342,
LOC103832347, LOC103832350, LOC103832353, LOC103832354, LOC103832365, LOC103832366, LOC103832368, LOC103832375, LOC103832384, LOC103832397, LOC103832425, LOC103832427, LOC103832444, LOC103832446, LOC103832457, LOC103832461, LOC103832466, LOC103832474, LOC103832494, LOC103832509, LOC103832516, LOC103832527, LOC103832530, LOC103832540, LOC103832556,
LOC103832557, LOC103832566, LOC103832579, LOC103832588, LOC103832591, LOC103832610, LOC103832687, LOC103832712, LOC103832713, LOC103832734, LOC103832764, LOC103832766, LOC103832768, LOC103832772, LOC103832784, LOC103832789, LOC103832815, LOC103832839, LOC103832847, LOC103832866, LOC103832871, LOC103832873, LOC103832887, LOC103832918, LOC103832921,
LOC103832949, LOC103832954, LOC103832959, LOC103832970, LOC103832998, LOC103833005, LOC103833011, LOC103833029, LOC103833076, LOC103833088, LOC103833108, LOC103833109, LOC103833110, LOC103833128, LOC103833166, LOC103833167, LOC103833187, LOC103833190, LOC103833216, LOC103833218, LOC103833222, LOC103833244, LOC103833268, LOC103833282, LOC103833304,
LOC103833309, LOC103833325, LOC103833331, LOC103833376, LOC103833388, LOC103833399, LOC103833400, LOC103833405, LOC103833407, LOC103833413, LOC103833414, LOC103833420, LOC103833482, LOC103833503, LOC103833521, LOC103833543, LOC103833546, LOC103833554, LOC103833566, LOC103833578, LOC103833616, LOC103833635, LOC103833656, LOC103833657, LOC103833663,
LOC103833667, LOC103833675, LOC103833677, LOC103833686, LOC103833699, LOC103833701, LOC103833703, LOC103833726, LOC103833737, LOC103833739, LOC103833742, LOC103833745, LOC103833787, LOC103833792, LOC103833804, LOC103833828, LOC103833834, LOC103833840, LOC103833848, LOC103833869, LOC103833891, LOC103833892, LOC103833896, LOC103833903, LOC103833905,
LOC103833938, LOC103833955, LOC103833973, LOC103833982, LOC103833989, LOC103834020, LOC103834021, LOC103834031, LOC103834038, LOC103834062, LOC103834075, LOC103834083, LOC103834090, LOC103834101, LOC103834105, LOC103834111, LOC103834112, LOC103834113, LOC103834128, LOC103834135, LOC103834142, LOC103834156, LOC103834181, LOC103834183, LOC103834191,
LOC103834192, LOC103834203, LOC103834206, LOC103834207, LOC103834208, LOC103834209, LOC103834214, LOC103834230, LOC103834253, LOC103834267, LOC103834277, LOC103834312, LOC103834318, LOC103834331, LOC103834366, LOC103834396, LOC103834426, LOC103834440, LOC103834441, LOC103834465, LOC103834476, LOC103834484, LOC103834517, LOC103834528, LOC103834533,
LOC103834543, LOC103834566, LOC103834577, LOC103834585, LOC103834594, LOC103834650, LOC103834664, LOC103834686, LOC103834696, LOC103834700, LOC103834716, LOC103834721, LOC103834727, LOC103834752, LOC103834753, LOC103834778, LOC103834782, LOC103834789, LOC103834791, LOC103834818, LOC103834824, LOC103834829, LOC103834838, LOC103834842, LOC103834853,
LOC103834858, LOC103834865, LOC103834876, LOC103834884, LOC103834915, LOC103834946, LOC103834960, LOC103834966, LOC103834973, LOC103834982, LOC103835015, LOC103835051, LOC103835057, LOC103835101, LOC103835112, LOC103835133, LOC103835147, LOC103835161, LOC103835167, LOC103835170, LOC103835177, LOC103835186, LOC103835201, LOC103835203, LOC103835204,
LOC103835208, LOC103835209, LOC103835213, LOC103835226, LOC103835238, LOC103835240, LOC103835242, LOC103835244, LOC103835252, LOC103835267, LOC103835288, LOC103835289, LOC103835301, LOC103835303, LOC103835316, LOC103835322, LOC103835326, LOC103835335, LOC103835346, LOC103835372, LOC103835391, LOC103835397, LOC103835398, LOC103835400, LOC103835408,
LOC103835440, LOC103835444, LOC103835453, LOC103835470, LOC103835472, LOC103835491, LOC103835493, LOC103835501, LOC103835505, LOC103835524, LOC103835525, LOC103835526, LOC103835536, LOC103835547, LOC103835556, LOC103835557, LOC103835558, LOC103835566, LOC103835588, LOC103835618, LOC103835621, LOC103835634, LOC103835652, LOC103835673, LOC103835676,
LOC103835680, LOC103835683, LOC103835690, LOC103835739, LOC103835740, LOC103835742, LOC103835754, LOC103835768, LOC103835791, LOC103835796, LOC103835800, LOC103835821, LOC103835824, LOC103835830, LOC103835831, LOC103835849, LOC103835855, LOC103835863, LOC103835868, LOC103835874, LOC103835875, LOC103835899, LOC103835901, LOC103835917, LOC103835923,
LOC103835952, LOC103835979, LOC103835988, LOC103835990, LOC103835994, LOC103835997, LOC103836011, LOC103836016, LOC103836025, LOC103836044, LOC103836045, LOC103836051, LOC103836054, LOC103836060, LOC103836066, LOC103836070, LOC103836083, LOC103836085, LOC103836086, LOC103836089, LOC103836125, LOC103836128, LOC103836129, LOC103836145, LOC103836153,
LOC103836154, LOC103836158, LOC103836163, LOC103836164, LOC103836177, LOC103836190, LOC103836198, LOC103836205, LOC103836259, LOC103836282, LOC103836284, LOC103836312, LOC103836315, LOC103836316, LOC103836324, LOC103836337, LOC103836353, LOC103836375, LOC103836377, LOC103836400, LOC103836433, LOC103836440, LOC103836441, LOC103836455, LOC103836465,
LOC103836472, LOC103836496, LOC103836506, LOC103836508, LOC103836512, LOC103836514, LOC103836565, LOC103836600, LOC103836609, LOC103836630, LOC103836634, LOC103836638, LOC103836645, LOC103836669, LOC103836686, LOC103836697, LOC103836703, LOC103836707, LOC103836715, LOC103836716, LOC103836718, LOC103836719, LOC103836740, LOC103836785, LOC103836802,
LOC103836844, LOC103836846, LOC103836848, LOC103836853, LOC103836854, LOC103836872, LOC103836876, LOC103836878, LOC103836892, LOC103836893, LOC103836897, LOC103836898, LOC103836907, LOC103836910, LOC103836934, LOC103836938, LOC103836944, LOC103836946, LOC103836951, LOC103836952, LOC103836977, LOC103836983, LOC103836994, LOC103837007, LOC103837016,
LOC103837029, LOC103837031, LOC103837051, LOC103837062, LOC103837076, LOC103837077, LOC103837090, LOC103837106, LOC103837111, LOC103837117, LOC103837122, LOC103837134, LOC103837142, LOC103837144, LOC103837155, LOC103837176, LOC103837186, LOC103837187, LOC103837192, LOC103837204, LOC103837217, LOC103837239, LOC103837253, LOC103837266, LOC103837268,
LOC103837277, LOC103837294, LOC103837298, LOC103837310, LOC103837315, LOC103837320, LOC103837345, LOC103837365, LOC103837367, LOC103837369, LOC103837370, LOC103837377, LOC103837399, LOC103837413, LOC103837430, LOC103837434, LOC103837466, LOC103837476, LOC103837477, LOC103837481, LOC103837482, LOC103837485, LOC103837486, LOC103837488, LOC103837503,
LOC103837509, LOC103837525, LOC103837539, LOC103837540, LOC103837543, LOC103837550, LOC103837564, LOC103837571, LOC103837581, LOC103837586, LOC103837601, LOC103837602, LOC103837603, LOC103837605, LOC103837606, LOC103837608, LOC103837612, LOC103837613, LOC103837619, LOC103837638, LOC103837652, LOC103837662, LOC103837667, LOC103837669, LOC103837670,
LOC103837691, LOC103837695, LOC103837704, LOC103837717, LOC103837721, LOC103837735, LOC103837738, LOC103837742, LOC103837776, LOC103837787, LOC103837790, LOC103837796, LOC103837803, LOC103837806, LOC103837831, LOC103837845, LOC103837868, LOC103837871, LOC103837876, LOC103837890, LOC103837897, LOC103837904, LOC103837941, LOC103837944, LOC103837950,
LOC103837961, LOC103837963, LOC103837971, LOC103837974, LOC103837976, LOC103837981, LOC103837996, LOC103838005, LOC103838043, LOC103838059, LOC103838060, LOC103838079, LOC103838090, LOC103838095, LOC103838099, LOC103838115, LOC103838116, LOC103838125, LOC103838139, LOC103838140, LOC103838144, LOC103838155, LOC103838164, LOC103838196, LOC103838203,
LOC103838204, LOC103838210, LOC103838212, LOC103838220, LOC103838221, LOC103838223, LOC103838226, LOC103838227, LOC103838233, LOC103838238, LOC103838240, LOC103838251, LOC103838253, LOC103838256, LOC103838257, LOC103838262, LOC103838263, LOC103838265, LOC103838288, LOC103838294, LOC103838295, LOC103838305, LOC103838306, LOC103838328, LOC103838335,
LOC103838340, LOC103838370, LOC103838382, LOC103838416, LOC103838502, LOC103838515, LOC103838518, LOC103838534, LOC103838559, LOC103838572, LOC103838577, LOC103838593, LOC103838606, LOC103838620, LOC103838635, LOC103838639, LOC103838652, LOC103838669, LOC103838684, LOC103838718, LOC103838719, LOC103838804, LOC103838812, LOC103838853, LOC103838856,
LOC103838861, LOC103838896, LOC103838908, LOC103838914, LOC103838930, LOC103838946, LOC103838947, LOC103838956, LOC103838959, LOC103839029, LOC103839039, LOC103839040, LOC103839046, LOC103839051, LOC103839055, LOC103839067, LOC103839068, LOC103839075, LOC103839088, LOC103839096, LOC103839103, LOC103839105, LOC103839107, LOC103839108, LOC103839141,
LOC103839144, LOC103839149, LOC103839155, LOC103839161, LOC103839169, LOC103839174, LOC103839176, LOC103839188, LOC103839198, LOC103839241, LOC103839260, LOC103839263, LOC103839265, LOC103839307, LOC103839313, LOC103839321, LOC103839324, LOC103839325, LOC103839366, LOC103839367, LOC103839370, LOC103839436, LOC103839449, LOC103839464, LOC103839489,
LOC103839501, LOC103839511, LOC103839532, LOC103839533, LOC103839539, LOC103839558, LOC103839574, LOC103839593, LOC103839604, LOC103839619, LOC103839639, LOC103839644, LOC103839660, LOC103839661, LOC103839671, LOC103839688, LOC103839703, LOC103839709, LOC103839710, LOC103839711, LOC103839718, LOC103839722, LOC103839723, LOC103839735, LOC103839746,
LOC103839776, LOC103839780, LOC103839804, LOC103839813, LOC103839815, LOC103839817, LOC103839870, LOC103839884, LOC103839892, LOC103839903, LOC103839928, LOC103839946, LOC103839947, LOC103840010, LOC103840022, LOC103840023, LOC103840034, LOC103840044, LOC103840055, LOC103840066, LOC103840067, LOC103840096, LOC103840106, LOC103840142, LOC103840153,
LOC103840154, LOC103840155, LOC103840163, LOC103840170, LOC103840171, LOC103840181, LOC103840185, LOC103840190, LOC103840209, LOC103840210, LOC103840219, LOC103840228, LOC103840263, LOC103840274, LOC103840360, LOC103840369, LOC103840391, LOC103840392, LOC103840397, LOC103840424, LOC103840428, LOC103840431, LOC103840442, LOC103840453, LOC103840485,
LOC103840487, LOC103840490, LOC103840507, LOC103840509, LOC103840525, LOC103840535, LOC103840537, LOC103840570, LOC103840585, LOC103840598, LOC103840606, LOC103840607, LOC103840618, LOC103840620, LOC103840623, LOC103840630, LOC103840641, LOC103840646, LOC103840670, LOC103840676, LOC103840678, LOC103840683, LOC103840688, LOC103840702, LOC103840715,
LOC103840717, LOC103840729, LOC103840737, LOC103840782, LOC103840799, LOC103840808, LOC103840828, LOC103840841, LOC103840845, LOC103840846, LOC103840891, LOC103840906, LOC103840913, LOC103840945, LOC103840954, LOC103840970, LOC103840971, LOC103840974, LOC103840977, LOC103840978, LOC103840990, LOC103840994, LOC103840996, LOC103841019, LOC103841021,
LOC103841026, LOC103841052, LOC103841053, LOC103841073, LOC103841075, LOC103841080, LOC103841081, LOC103841104, LOC103841116, LOC103841119, LOC103841121, LOC103841122, LOC103841124, LOC103841125, LOC103841129, LOC103841130, LOC103841148, LOC103841150, LOC103841157, LOC103841160, LOC103841176, LOC103841194, LOC103841216, LOC103841232, LOC103841233,
LOC103841235, LOC103841248, LOC103841251, LOC103841283, LOC103841284, LOC103841286, LOC103841294, LOC103841299, LOC103841308, LOC103841311, LOC103841319, LOC103841321, LOC103841346, LOC103841366, LOC103841367, LOC103841396, LOC103841412, LOC103841437, LOC103841445, LOC103841469, LOC103841472, LOC103841507, LOC103841511, LOC103841515, LOC103841528,
LOC103841529, LOC103841550, LOC103841551, LOC103841554, LOC103841555, LOC103841557, LOC103841570, LOC103841579, LOC103841585, LOC103841589, LOC103841591, LOC103841602, LOC103841612, LOC103841613, LOC103841624, LOC103841628, LOC103841649, LOC103841652, LOC103841656, LOC103841661, LOC103841665, LOC103841666, LOC103841670, LOC103841672, LOC103841689,
LOC103841690, LOC103841694, LOC103841699, LOC103841705, LOC103841706, LOC103841707, LOC103841722, LOC103841734, LOC103841740, LOC103841749, LOC103841764, LOC103841784, LOC103841785, LOC103841801, LOC103841808, LOC103841818, LOC103841843, LOC103841897, LOC103841899, LOC103841919, LOC103841921, LOC103841927, LOC103841933, LOC103841935, LOC103841986,
LOC103842015, LOC103842040, LOC103842045, LOC103842054, LOC103842082, LOC103842098, LOC103842108, LOC103842112, LOC103842116, LOC103842117, LOC103842129, LOC103842151, LOC103842166, LOC103842175, LOC103842177, LOC103842178, LOC103842190, LOC103842199, LOC103842200, LOC103842207, LOC103842211, LOC103842212, LOC103842244, LOC103842248, LOC103842254,
LOC103842255, LOC103842257, LOC103842276, LOC103842277, LOC103842281, LOC103842298, LOC103842303, LOC103842315, LOC103842317, LOC103842331, LOC103842343, LOC103842348, LOC103842355, LOC103842358, LOC103842361, LOC103842374, LOC103842378, LOC103842382, LOC103842429, LOC103842435, LOC103842441, LOC103842445, LOC103842458, LOC103842460, LOC103842474,
LOC103842497, LOC103842498, LOC103842499, LOC103842514, LOC103842525, LOC103842529, LOC103842541, LOC103842542, LOC103842550, LOC103842559, LOC103842575, LOC103842581, LOC103842583, LOC103842595, LOC103842625, LOC103842658, LOC103842676, LOC103842686, LOC103842689, LOC103842690, LOC103842693, LOC103842696, LOC103842698, LOC103842707, LOC103842709,
LOC103842741, LOC103842759, LOC103842765, LOC103842771, LOC103842773, LOC103842777, LOC103842785, LOC103842792, LOC103842799, LOC103842805, LOC103842808, LOC103842809, LOC103842846, LOC103842850, LOC103842851, LOC103842855, LOC103842862, LOC103842865, LOC103842872, LOC103842873, LOC103842879, LOC103842881, LOC103842904, LOC103842928, LOC103842935,
LOC103842938, LOC103842939, LOC103842946, LOC103842952, LOC103842954, LOC103842971, LOC103842979, LOC103842981, LOC103842984, LOC103842991, LOC103843008, LOC103843027, LOC103843028, LOC103843051, LOC103843061, LOC103843086, LOC103843088, LOC103843121, LOC103843134, LOC103843172, LOC103843177, LOC103843178, LOC103843180, LOC103843184, LOC103843186,
LOC103843204, LOC103843205, LOC103843209, LOC103843217, LOC103843242, LOC103843264, LOC103843266, LOC103843274, LOC103843275, LOC103843280, LOC103843355, LOC103843356, LOC103843424, LOC103843432, LOC103843434, LOC103843447, LOC103843448, LOC103843464, LOC103843467, LOC103843496, LOC103843497, LOC103843500, LOC103843505, LOC103843515, LOC103843518

Regulon: LOC103856383 targets
